1,4-dihydroxy-2-naphthoate biosynthesis in Heyndrickxia camelliae

Class: Quinol/quinone metabolism. Proteins placed by automatic annotation (unreviewed entries).

Sub-pathway: 1,4-dihydroxy-2-naphthoate from chorismate
Step 2 of 7: 2-succinyl-5-enolpyruvyl-6-hydroxy-3-cyclohexene-1-carboxylic-acid synthase (EC 2.2.1.9). Genes: menD (CWO92_14910, A0A2N3LIM3)
  isochorismate + 2-oxoglutarate + H(+) = 5-enolpyruvoyl-6-hydroxy-2-succinyl-cyclohex-3-ene-1-carboxylate + CO2 [RHEA:25593]
Step 3 of 7: 2-succinyl-6-hydroxy-2,4-cyclohexadiene-1-carboxylate synthase (EC 4.2.99.20). Genes: menH (CWO92_14905, A0A2N3LIF2)
  5-enolpyruvoyl-6-hydroxy-2-succinyl-cyclohex-3-ene-1-carboxylate = (1R,6R)-6-hydroxy-2-succinyl-cyclohexa-2,4-diene-1-carboxylate + pyruvate [RHEA:25597]
Step 4 of 7: o-succinylbenzoate synthase (EC 4.2.1.113). Genes: menC (CWO92_14890, A0A2N3LIB3)
  (1R,6R)-6-hydroxy-2-succinyl-cyclohexa-2,4-diene-1-carboxylate = 2-succinylbenzoate + H2O [RHEA:10196]
Step 5 of 7: o-succinylbenzoate--CoA ligase (EC 6.2.1.26). Genes: menE (CWO92_14895, A0A2N3LIE2)
  2-succinylbenzoate + ATP + CoA = 2-succinylbenzoyl-CoA + AMP + diphosphate [RHEA:17009]
Step 6 of 7: 1,4-dihydroxy-2-naphthoyl-CoA synthase (EC 4.1.3.36). Genes: menB (CWO92_14900, A0A2N3LID0)
  2-succinylbenzoyl-CoA + H(+) = 1,4-dihydroxy-2-naphthoyl-CoA + H2O [RHEA:26562]
